Primary root development

Organism: Sorghum bicolor
Source: Plant Reactome R-SBI-9030654; GO: primary root development (GO:0080022)

Inferred computationally, by protein orthology, from the curated rice pathway; names of forms and residue numbers follow that pathway's proteins.

Part of: Root structure development

Steps (the source gives no order):

Reaction 1: Expression of CINV1
Outputs: LOC8061047
Takes place in: cytosol

Reaction 2: Expression of DGL1
Outputs: LOC8069094
Takes place in: nucleoplasm

Reaction 3: Expression of EL5
Outputs: Homologues of EL5
Takes place in: plasma membrane
Where:
  Homologues of EL5 = any of SORBI_3004G181200, LOC8072584

Reaction 4: Expression of ERF2
Outputs: LOC8065407
Takes place in: nucleoplasm

Reaction 5: Expression of GATB
Outputs: GATB
Takes place in: mitochondrial matrix

Reaction 6: Expression of GLU3
Outputs: Homologues of GLU3
Takes place in: plasma membrane
Where:
  Homologues of GLU3 = any of LOC8080226, LOC8060203

Reaction 7: Expression of GNA1
Outputs: LOC8055874
Takes place in: cytosol

Reaction 8: Expression of MOGS
Outputs: LOC8059369
Takes place in: endoplasmic reticulum membrane

Reaction 9: Expression of SHB
Outputs: LOC8085075
Takes place in: nucleoplasm

Reaction 10: Expression of SPR1
Outputs: LOC8056112
Takes place in: mitochondrion

Reaction 11: Expression of TOP1
Outputs: LOC8076589
Takes place in: nucleoplasm

Reaction 12: Expression of ORC3
Outputs: LOC8071472
Takes place in: nucleoplasm

Reaction 13: Proteosomal degradation of IAA13
Inputs: LOC8085959
Takes place in: nucleoplasm

Reaction 14: Expression of LBD1-8
Outputs: LOC8057725
Takes place in: nucleoplasm
Positive regulators: LOC8062825

Reaction 15: Binding of IAA13 to ARF19
LOC8062825 + LOC8085959 => ARF19:IAA13
Takes place in: nucleoplasm
Inhibited by: IAA
Where:
  ARF19:IAA13 = complex of LOC8062825, LOC8085959
  IAA = indole-3-acetic acid

Participating genes (17): GATB, LOC8055874, LOC8056112, LOC8057725, LOC8059369, LOC8060203, LOC8061047, LOC8062825, LOC8065407, LOC8069094, LOC8071472, LOC8072584, LOC8076589, LOC8080226, LOC8085075, LOC8085959, SORBI_3004G181200